Organism: Beta vulgaris
Source: MapMan bin assignment (PLAZA 5.0)

Genes assigned to this bin (1):
- EL10Ac1g00230

MapMan bin: Carbohydrate metabolism > nucleotide sugar biosynthesis > GDP-L-fucose biosynthesis > salvage biosynthesis > bifunctional L-fucokinase and GDP-L-fucose pyrophosphorylase
Identifier: 3.13.2.2.1
Parent bin: Carbohydrate metabolism > nucleotide sugar biosynthesis > GDP-L-fucose biosynthesis > salvage biosynthesis
